# LOC120102505
Organism: Rattus norvegicus (translated from human by orthology)
Identifier: D3ZGT4

Regulation collected from pathway and interaction resources:
Cdk1 (Cyclin-dependent kinase 1) acts on LOC120102505 [BioGRID, HINT, HPRD, PhosphoPoint, SPIKE; PMID 1944283, 19786724, 25852190, 25864384, 26496610, 28005359, 32707033, 33961781, 2227411, 16189514]
Hinfp activates LOC120102505 [SPIKE; PMID 17974976]
Signalling regulators without a cited paper, each inhibits LOC120102505: Tp53 [Wang]
Signalling regulators without a cited paper, each acts on LOC120102505: Trim24 [PhosphoPoint]
A0A0G2JSI8 regulates transcription of LOC120102505 [HTRIdb; PMID 20610535]
A6IUK8 represses transcription of LOC120102505 [ExTRI, NTNU.Curated; PMID 17336302]
E2f4 induces transcription of LOC120102505 [DoRothEA-A, HTRIdb, PAZAR, RegNetwork, TRED, DoRothEA confidence A; PMID 17531812]
Myc (Myc proto-oncogene protein) induces transcription of LOC120102505 [ARACNe-GTEx, KEGG, RegNetwork, TFactS, TRED, DoRothEA confidence A; PMID 11085504]
Tp53 (Cellular tumor antigen p53) represses transcription of LOC120102505 [ExTRI, NTNU.Curated; PMID 17336302]
Tp63 (Tumor protein 63) represses transcription of LOC120102505 [ExTRI, NTNU.Curated; PMID 17336302]
Ybx1 represses transcription of LOC120102505 [TRRUST, DoRothEA confidence D; PMID 20596676]
Ybx1l1 represses transcription of LOC120102505 [TRRUST, DoRothEA confidence D; PMID 20596676]
Transcription factors without a cited paper, each regulates transcription of LOC120102505: Nfyb [HOCOMOCO, IntAct, DoRothEA confidence C]
Binding partners, no direction known: Cks1b [HINT, HPRD; PMID 2227411, 33961781]; Cks1l [HINT, HPRD; PMID 2227411, 33961781]; Eef1a1 [HPRD, SPIKE; PMID 16169070]; Eef1a1l1 [HPRD, SPIKE; PMID 16169070]; Eef1a1l2 [HPRD, SPIKE; PMID 16169070]; Espl1 [SPIKE; PMID 15989971]; LOC120102505 [HINT, HPRD; PMID 8211159]; Tsc22d4 [HPRD, SPIKE; PMID 16189514, 16713569]; Unc119 [HPRD, SPIKE; PMID 16169070]